Organism: Oryza brachyantha
Source: MapMan bin assignment (PLAZA 5.0)

De-novo pathway (3):
LOC102718485, OB02G12580, OB12G17780

Preiss-Handler salvage pathway (4):
LOC102704876, OB04G26340, LOC102717983, LOC102702916

Nicotinamide/nicotinate mononucleotide adenylyltransferase (1):
- LOC102715455 (nicotinamide/nicotinic acid mononucleotide adenylyltransferase)

Synthase (1):
LOC102716793

Kinase (4):
- LOC102701636 (putative NAD kinase 3)
- LOC102712880 (probable NAD kinase 1)
- LOC102713406 (probable NAD kinase 2, chloroplastic)
- LOC102716440 (probable NADH kinase)

MapMan bin: Coenzyme metabolism > NAD/NADP biosynthesis
Identifier: 7.9
Parent bin: Coenzyme metabolism
Child terms with annotated genes: Coenzyme metabolism > NAD/NADP biosynthesis > de-novo pathway (3); Coenzyme metabolism > NAD/NADP biosynthesis > Preiss-Handler salvage pathway (4); Coenzyme metabolism > NAD/NADP biosynthesis > nicotinamide/nicotinate mononucleotide adenylyltransferase (1); Coenzyme metabolism > NAD/NADP biosynthesis > NAD synthase (1); Coenzyme metabolism > NAD/NADP biosynthesis > NAD kinase (4)
